Organism: Thermocladium modestius. Proteins placed by automatic annotation (unreviewed entries).

Sub-pathway: protein N(6)-(lipoyl)lysine from octanoyl-[acyl-carrier-protein]
Step 1 of 2: lipoyl(octanoyl) transferase (EC 2.3.1.181). Genes: lipB (GCM10007981_05040, A0A830GTX6)
  octanoyl-[ACP] + L-lysyl-[protein] = N(6)-octanoyl-L-lysyl-[protein] + holo-[ACP] + H(+) [RHEA:17665]
Step 2 of 2: lipoyl synthase (EC 2.8.1.8). Genes: lipA (GCM10007981_05010, A0A830GSM5)
  [[Fe-S] cluster scaffold protein carrying a second [4Fe-4S](2+) cluster] + N(6)-octanoyl-L-lysyl-[protein] + 2 oxidized [2Fe-2S]-[ferredoxin] + 2 S-adenosyl-L-methionine + 4 H(+) = [[Fe-S] cluster scaffold protein] + N(6)-[(R)-dihydrolipoyl]-L-lysyl-[protein] + 4 Fe(3+) + 2 hydrogen sulfide + 2 5'-deoxyadenosine + 2 L-methionine + 2 reduced [2Fe-2S]-[ferredoxin] [RHEA:16585]

Pathway: protein lipoylation via endogenous pathway (protein modification) in Thermocladium modestius.
